Clusters of the STRING functional association network
Organism: Lupinus angustifolius

Glutamate and glutamine metabolism, and Proline catabolic process: TanjilG_21090, TanjilG_14615, TanjilG_12745, TanjilG_23221, TanjilG_11074, TanjilG_11072, TanjilG_25858, TanjilG_11962, TanjilG_21726, TanjilG_16471, TanjilG_09916, TanjilG_21808, TanjilG_14196, TanjilG_14445, TanjilG_18139, TanjilG_02132, TanjilG_26706, TanjilG_15258, TanjilG_14046, TanjilG_02294, TanjilG_05472, TanjilG_23833, TanjilG_01512, TanjilG_01469, TanjilG_26346, TanjilG_10390, TanjilG_29429, TanjilG_11818, TanjilG_32636, TanjilG_32743, TanjilG_28086, TanjilG_27678, TanjilG_27804, TanjilG_21297, TanjilG_32878, TanjilG_04581, TanjilG_22412, TanjilG_25340, TanjilG_18426
Nitrogen metabolism: TanjilG_21090, TanjilG_14615, TanjilG_23221, TanjilG_11074, TanjilG_11072, TanjilG_25858, TanjilG_21726, TanjilG_16471, TanjilG_09916, TanjilG_21808, TanjilG_18139, TanjilG_02132, TanjilG_14046, TanjilG_02294, TanjilG_05472, TanjilG_01512, TanjilG_29429, TanjilG_32636, TanjilG_32743, TanjilG_27804, TanjilG_21297, TanjilG_32878, TanjilG_04581
Nitrogen metabolism: TanjilG_21090, TanjilG_14615, TanjilG_23221, TanjilG_11074, TanjilG_11072, TanjilG_25858, TanjilG_21726, TanjilG_16471, TanjilG_09916, TanjilG_18139, TanjilG_02132, TanjilG_05472, TanjilG_32636, TanjilG_32743, TanjilG_27804, TanjilG_21297, TanjilG_32878, TanjilG_04581
GXGXG motif, and Electron transport from NADPH to Ferredoxin: TanjilG_23221, TanjilG_21726, TanjilG_32743, TanjilG_27804, TanjilG_32878
Acetamidase/Formamidase, and Glu/Leu/Phe/Val dehydrogenase, dimerisation domain: TanjilG_21090, TanjilG_11074, TanjilG_11072, TanjilG_18139, TanjilG_02132, TanjilG_05472, TanjilG_32636
Proline metabolic process, and GPR domain: TanjilG_12745, TanjilG_11962, TanjilG_14196, TanjilG_14445, TanjilG_26706, TanjilG_15258, TanjilG_23833, TanjilG_01469, TanjilG_26346, TanjilG_10390, TanjilG_11818, TanjilG_27678, TanjilG_22412, TanjilG_25340, TanjilG_18426
Glutamate 5-kinase, conserved site: TanjilG_12745, TanjilG_14196, TanjilG_14445, TanjilG_15258, TanjilG_23833, TanjilG_10390, TanjilG_25340
Proline catabolic process: TanjilG_11962, TanjilG_26706, TanjilG_26346, TanjilG_11818, TanjilG_22412
Asparagine synthase, and Amidohydrolase: TanjilG_08771, TanjilG_24032, TanjilG_18140, TanjilG_08681, TanjilG_28002
Amidase, and GatB domain: GATB, TanjilG_25183, GATB-2, GATA, TanjilG_09011, TanjilG_25978, TanjilG_27475, TanjilG_07974, TanjilG_28996, TanjilG_31264
glutamyl-tRNA(Gln) amidotransferase complex, and Asparagine-tRNA ligase: GATB, GATB-2, GATA, TanjilG_07974, TanjilG_28996
Arginine metabolic process, and Diaminopimelate metabolic process: TanjilG_25909, TanjilG_18281, TanjilG_09951, TanjilG_20490, TanjilG_28458, TanjilG_10076, TanjilG_31561, TanjilG_25908, TanjilG_28761, TanjilG_27328, TanjilG_02364, TanjilG_31012, TanjilG_21935, TanjilG_06450, TanjilG_20285, TanjilG_20268, TanjilG_17542, TanjilG_16600, TanjilG_20286, TanjilG_14486, TanjilG_08881, TanjilG_31375, TanjilG_05176, TanjilG_00582, TanjilG_00955, TanjilG_00974, TanjilG_20818, TanjilG_25640, TanjilG_12607, TanjilG_17329, TanjilG_27525, TanjilG_05019, TanjilG_28833, TanjilG_23449, TanjilG_04020, TanjilG_32087, TanjilG_27830, TanjilG_27856, TanjilG_28316, TanjilG_06085, TanjilG_04743
Arginine metabolic process: TanjilG_25909, TanjilG_18281, TanjilG_28458, TanjilG_25908, TanjilG_28761, TanjilG_27328, TanjilG_02364, TanjilG_31012, TanjilG_06450, TanjilG_20285, TanjilG_16600, TanjilG_20286, TanjilG_05176, TanjilG_00582, TanjilG_00955, TanjilG_00974, TanjilG_12607, TanjilG_17329, TanjilG_27525, TanjilG_05019, TanjilG_28833, TanjilG_23449, TanjilG_32087, TanjilG_27830, TanjilG_27856, TanjilG_04743
Arginine biosynthetic process: TanjilG_25909, TanjilG_18281, TanjilG_28458, TanjilG_28761, TanjilG_27328, TanjilG_02364, TanjilG_31012, TanjilG_16600, TanjilG_00582, TanjilG_00955, TanjilG_00974, TanjilG_27525, TanjilG_05019, TanjilG_28833, TanjilG_27830, TanjilG_27856
Methione N-acyltransferase activity, and N2-acetyl-L-ornithine:2-oxoglutarate 5-aminotransferase activity: TanjilG_25909, TanjilG_02364, TanjilG_16600, TanjilG_00582, TanjilG_27856
Aminoacylase activity, and Citrulline metabolic process: TanjilG_27328, TanjilG_31012, TanjilG_00955, TanjilG_05019, TanjilG_28833, TanjilG_27830
Mixed, incl. Organellar large ribosomal subunit, and Ribosomal protein L17: TanjilG_20556, TanjilG_06357, TanjilG_21105, TanjilG_13687, TanjilG_31869, TanjilG_11233, TanjilG_03634, TanjilG_18676, TanjilG_05367, TanjilG_12228, TanjilG_15356, TanjilG_23145, TanjilG_17816, TanjilG_16763, TanjilG_00776, TanjilG_09399, TanjilG_24591, TanjilG_18955, TanjilG_19152
Arginine decarboxylase, and Urea cycle: TanjilG_06450, TanjilG_20285, TanjilG_12607, TanjilG_17329, TanjilG_23449, TanjilG_04743
Diaminopimelate metabolic process: TanjilG_09951, TanjilG_20490, TanjilG_10076, TanjilG_31561, TanjilG_21935, TanjilG_20268, TanjilG_17542, TanjilG_14486, TanjilG_08881, TanjilG_31375, TanjilG_20818, TanjilG_04020, TanjilG_28316, TanjilG_06085
Aspartate kinase, and Aspartate-semialdehyde dehydrogenase: TanjilG_10076, TanjilG_31561, TanjilG_17542, TanjilG_08881, TanjilG_31375, TanjilG_06085
Mixed, incl. Ribosomal protein L13, bacterial-type, and Ribosomal protein L17: TanjilG_20556, TanjilG_31869, TanjilG_03634, TanjilG_18676, TanjilG_12228, TanjilG_15356, TanjilG_17816, TanjilG_00776, TanjilG_09399, TanjilG_24591, TanjilG_18955, TanjilG_19152
Mixed, incl. Nit1/2, carbon-nitrogen hydrolase domain, and 4-aminobutyrate transaminase activity: TanjilG_00131, TanjilG_20720, TanjilG_12458, TanjilG_17423, TanjilG_30061, TanjilG_24706
Mixed, incl. 50S ribosomal protein uL4, and Ribosomal protein L3, bacterial/organelle-type: TanjilG_03634, TanjilG_18676, TanjilG_12228, TanjilG_15356, TanjilG_17816, TanjilG_19152
Mixed, incl. Choline metabolic process, and Serine decarboxylase activity: TanjilG_11168, TanjilG_08970, TanjilG_16687, TanjilG_26106, TanjilG_27599, TanjilG_09118, TanjilG_23393, TanjilG_09333, TanjilG_29063, TanjilG_13528
Choline metabolic process, and Saccharopine dehydrogenase NADP binding domain: TanjilG_16687, TanjilG_26106, TanjilG_27599, TanjilG_29063, TanjilG_13528
Asparaginase, and Asparagine synthase, N-terminal domain: TanjilG_12933, TanjilG_30852, TanjilG_08213, TanjilG_01499, TanjilG_12409, TanjilG_16762, TanjilG_32565, TanjilG_21281, TanjilG_30611, TanjilG_18488
Asparaginase activity, and Asparagine synthase, N-terminal domain: TanjilG_30852, TanjilG_08213, TanjilG_16762, TanjilG_30611, TanjilG_18488
Phenylalanine, tyrosine and tryptophan biosynthesis, and Histidine metabolic process: TanjilG_16183, TanjilG_02205, TanjilG_21757, TanjilG_14389, TanjilG_18639, TanjilG_16557, TanjilG_29947, TanjilG_08105, TanjilG_22712, TanjilG_19700, TanjilG_22982, TanjilG_25048, TanjilG_02163, TanjilG_25118, TanjilG_02808, TanjilG_14108, TanjilG_14121, TanjilG_09161, TanjilG_16270, TanjilG_02162, TanjilG_15733, TanjilG_20282, TanjilG_24974, TanjilG_32481, TanjilG_00269, TanjilG_20844, TanjilG_22048, TanjilG_00540, TanjilG_12437, TanjilG_26227, TanjilG_26405, TanjilG_05774, TanjilG_05795, TanjilG_09706, TanjilG_29524, TanjilG_29656, TanjilG_00680, TanjilG_23573, TanjilG_29844, TanjilG_03193, TanjilG_01343, TanjilG_01267, TanjilG_27841, TanjilG_22847, TanjilG_28579, TanjilG_04219, TanjilG_04780, TanjilG_21358, TanjilG_30693, TanjilG_08788, TanjilG_04341, TanjilG_18934, TanjilG_13272, TanjilG_31319, TanjilG_25359
Chorismate metabolic process, and Aromatic amino acid family biosynthetic process, prephenate pathway: TanjilG_29947, TanjilG_08105, TanjilG_22712, TanjilG_02808, TanjilG_14108, TanjilG_14121, TanjilG_16270, TanjilG_15733, TanjilG_20282, TanjilG_24974, TanjilG_32481, TanjilG_20844, TanjilG_22048, TanjilG_26227, TanjilG_26405, TanjilG_05774, TanjilG_05795, TanjilG_00680, TanjilG_23573, TanjilG_29844, TanjilG_03193, TanjilG_01267, TanjilG_22847, TanjilG_04219, TanjilG_04780, TanjilG_30693, TanjilG_04341, TanjilG_31319
Aromatic amino acid family biosynthetic process, prephenate pathway, and Chorismate mutase activity: TanjilG_29947, TanjilG_22712, TanjilG_14121, TanjilG_16270, TanjilG_15733, TanjilG_20844, TanjilG_26227, TanjilG_05774, TanjilG_05795, TanjilG_00680, TanjilG_23573, TanjilG_29844, TanjilG_03193, TanjilG_04219, TanjilG_30693, TanjilG_04341
Aromatic amino acid family biosynthetic process, prephenate pathway, and Tyrosine/nicotianamine aminotransferase: TanjilG_29947, TanjilG_22712, TanjilG_14121, TanjilG_16270, TanjilG_26227, TanjilG_05774, TanjilG_00680, TanjilG_23573, TanjilG_29844, TanjilG_04219, TanjilG_04341
Mixed, incl. Prephenate dehydrogenase, and Aspartate-prephenate aminotransferase activity: TanjilG_22712, TanjilG_05774, TanjilG_00680, TanjilG_23573, TanjilG_04219
Chorismate biosynthetic process: TanjilG_08105, TanjilG_02808, TanjilG_14108, TanjilG_20282, TanjilG_24974, TanjilG_32481, TanjilG_22048, TanjilG_26405, TanjilG_01267, TanjilG_22847, TanjilG_04780, TanjilG_31319
Enolpyruvate transferase domain, and Shikimate kinase, conserved site: TanjilG_08105, TanjilG_14108, TanjilG_20282, TanjilG_24974, TanjilG_31319
Tryptophan biosynthetic process, and Histidine metabolic process: TanjilG_16183, TanjilG_02205, TanjilG_21757, TanjilG_14389, TanjilG_18639, TanjilG_16557, TanjilG_19700, TanjilG_22982, TanjilG_25048, TanjilG_02163, TanjilG_25118, TanjilG_09161, TanjilG_02162, TanjilG_00269, TanjilG_00540, TanjilG_09706, TanjilG_29524, TanjilG_29656, TanjilG_01343, TanjilG_28579, TanjilG_21358, TanjilG_08788, TanjilG_18934, TanjilG_13272, TanjilG_25359
Tryptophan biosynthetic process, and ADC synthase: TanjilG_16183, TanjilG_02205, TanjilG_18639, TanjilG_16557, TanjilG_22982, TanjilG_25118, TanjilG_09161, TanjilG_00269, TanjilG_00540, TanjilG_09706, TanjilG_29524, TanjilG_21358, TanjilG_18934, TanjilG_25359
Tryptophan biosynthetic process: TanjilG_16183, TanjilG_00269, TanjilG_00540, TanjilG_09706, TanjilG_21358, TanjilG_18934
Histidine metabolic process: TanjilG_21757, TanjilG_14389, TanjilG_25048, TanjilG_02163, TanjilG_02162, TanjilG_29656, TanjilG_01343, TanjilG_28579, TanjilG_08788, TanjilG_13272
Histidine biosynthesis, and ATP phosphoribosyltransferase: TanjilG_25048, TanjilG_02163, TanjilG_29656, TanjilG_28579, TanjilG_08788
Valine, leucine and isoleucine biosynthesis, and Leucine biosynthetic process: TanjilG_07820, TanjilG_06839, TanjilG_04921, TanjilG_10841, TanjilG_10842, TanjilG_29351, TanjilG_03791, TanjilG_11671, TanjilG_31841, TanjilG_24283, TanjilG_18191, TanjilG_10839, TanjilG_10920, TanjilG_16285, TanjilG_09148, TanjilG_08088, TanjilG_12272, TanjilG_21249, TanjilG_23177, TanjilG_26605, TanjilG_00965, TanjilG_20820, TanjilG_25495, TanjilG_25642, TanjilG_25643, TanjilG_01517, TanjilG_17107, TanjilG_16065, TanjilG_24734, TanjilG_08025, TanjilG_30646, TanjilG_04347
